secondary metabolism > sulfur-containing > glucosinolates > synthesis > aliphatic
Chlamydomonas reinhardtii, MapMan bin assignment (MapMan 3, JGI v5.5)

Identifier: 16.5.1.1.1
Parent bin: secondary metabolism > sulfur-containing > glucosinolates > synthesis
Child terms with annotated genes: secondary metabolism > sulfur-containing > glucosinolates > synthesis > aliphatic > methylthioalkylmalate dehydrogenase (MAM-DH);amino acid metabolism (1); secondary metabolism > sulfur-containing > glucosinolates > synthesis > aliphatic > methylthioalkylmalate isomerase small subunit (MAM-IS);amino acid metabolism (1); secondary metabolism > sulfur-containing > glucosinolates > synthesis > aliphatic > methylthioalkylmalate isomerase large subunit (MAM-IL);amino acid metabolism (1)

secondary metabolism > sulfur-containing > glucosinolates > synthesis > aliphatic > methylthioalkylmalate dehydrogenase (MAM-DH);amino acid metabolism (1):
CHLRE_07g325400v5

secondary metabolism > sulfur-containing > glucosinolates > synthesis > aliphatic > methylthioalkylmalate isomerase small subunit (MAM-IS);amino acid metabolism (1):
CHLRE_06g252650v5

secondary metabolism > sulfur-containing > glucosinolates > synthesis > aliphatic > methylthioalkylmalate isomerase large subunit (MAM-IL);amino acid metabolism (1):
- CHLRE_01g004500v5 (uncharacterized protein)
